Other Amino Acid Metabolism in Joostella marina DSM 19592
Subsystem of EMBL GEMs Joostella marina DSM 19592, a genome-scale metabolic model of Joostella marina DSM 19592. It holds 3 reactions and 3 genes.
The model file names no subsystems; reactions are grouped by the subsystem or pathway that their identifiers have in BiGG, VMH, KEGG or MetaCyc, so a group may be only a fragment of its pathway.

1. Choline dehydrogenase, EC 1.1.1.1
   Choline + NAD+ → Betaine aldehyde + H+ + NADH  (cytosol)

2. D amino acid oxidase, EC 1.4.3.3
   D-Alanine + H2O + O2 → Hydrogen peroxide + Ammonium + Pyruvate  (cytosol)
   Genes: WP_008610831.1 or WP_008612404.1

3. G glutamyltransferase, EC 2.3.2.2
   L-Alanine + Reduced glutathione → Cys-Gly + 5 L Glutamyl L alanine  (cytosol)
   Genes: WP_008615003.1